Organism: Triticum aestivum
Source: PlantRegMap (part 1 of 2)

Genes with the motif in their promoter (1382):
Traes_4AL_74A0F59A6, Traes_3DS_F9607F6EC, Traes_4AL_41BB996C2, Traes_2BS_80806CA5F, TRAES3BF113300030CFD_TG, Traes_7DS_38706E32E, Traes_1AL_00A8A2030, Traes_7DS_FC69161DE, Traes_2BS_271E1CF6E, Traes_2AL_F5AB42B4E, TRAES3BF069600330CFD_g, Traes_2BS_75263943D, Traes_4AL_D2AF44C78, Traes_5DL_64C6A2250, Traes_7AL_93088D1A8, Traes_1BS_5B921E8FC, Traes_4BS_1B7C87414, Traes_7BL_ECBE73C63, Traes_6BS_B70691D58, Traes_4BL_14E3CD400, Traes_4BL_F98F8DAB2, Traes_1AL_C9FA47CAC, EPlTAEG00000002759, EPlTAEG00000008606, Traes_5BL_0992ADD0A,
Traes_4BS_7111CD9721, Traes_4AL_36FAF99DE1, Traes_2AS_A84BCA3A7, Traes_6DL_5DBBFECCE, Traes_2BS_BBA76E2E1, Traes_2DL_9CE71F80F, Traes_1AL_317F1D8A8, Traes_5AS_8DF82307C, Traes_5BL_309D89ED61, Traes_5DL_91E973D76, Traes_1AS_972AA6CB4, Traes_4AL_295F66FB6, Traes_4DS_DB674AE37, Traes_6AS_34826E7A3, Traes_5BL_80B490E25, Traes_3DL_0B56AE424, Traes_4BL_BE65A0C40, Traes_5AL_1BE4452BD, Traes_4BS_4957240F4, Traes_7DL_180994221, Traes_4BS_F1286AA78, Traes_6BL_E1793636C, Traes_4AS_01B60D73C, Traes_3B_A13C1B585, Traes_2AS_AD1248C31,
Traes_6DS_9C50DA0DE, EPlTAEG00000008325, EPlTAEG00000003611, Traes_7BS_4F102566C, Traes_7AS_516D78F25, Traes_7BS_4A7C5EBCB, Traes_2BL_271AB5F84, Traes_3DL_317C568A4, Traes_2AS_2AAC00876, Traes_7DL_A63D6D3E2, Traes_5BL_A6C9022BD, Traes_2BL_FE218C93D, Traes_4BS_C25BFF29A, Traes_5BL_4E2EA732F, Traes_7BS_D1EE3AD141, TRAES3BF035000010CFD_TG, EPlTAEG00000000018, Traes_1AS_CC08ED5AD, Traes_1AL_97EC41CF5, Traes_1BS_FC7D624EE, Traes_6DS_2E767B57A, Traes_2DL_29F5567E6, Traes_1AL_4DD378632, Traes_5BL_B8C0165D2, Traes_2BL_7808F1FFE,
Traes_7DL_5DF358135, Traes_4AS_6C6B346BA, Traes_3B_127BA1264, Traes_3AS_373FCB7E9, Traes_6AL_989DD9AA1, TRAES3BF089300130CFD_g, TRAES3BF048800030CFD_g, Traes_1BL_8D2A7532F, Traes_1BL_4F99047F1, Traes_6BL_C5E39AA78, Traes_3AS_317F1D8A8, Traes_5BL_BE63FD9FF, TRAES3BF009800040CFD_g, EPlTAEG00000004730, TRAES3BF021000040CFD_g, Traes_2AL_9BEBB1169, Traes_5AL_FADCCFF23, EPlTAEG00000002253, Traes_7AS_4AC3F49A7, Traes_6AS_A0E1270A1, Traes_2DS_F48F4CA0F, TRAES3BF060500030CFD_TG, Traes_2BS_E67494A11, Traes_5AL_255402DC4, Traes_2BL_4BC2520F1,
Traes_6AL_C9D0A5ABC, Traes_7DL_DC93F93CD, Traes_2BS_B9F3A0286, Traes_2AS_E3356AB19, EPlTAEG00000005822, Traes_6DL_D2A372453, Traes_7DS_E70DBD2D7, Traes_7AS_C8EC43BEB, Traes_7BS_EE60AF1AE, Traes_6BL_65ACC9354, Traes_4AS_DEC7FFB32, Traes_1BL_D78C6DAD3, Traes_1DS_3B841C14D, Traes_6DL_B3C85001D, Traes_5BL_F36388166, Traes_1DL_00FB1B359, Traes_5BL_41690B8AA1, Traes_5BL_F498DF9CB1, Traes_5AL_D598C9177, Traes_4DL_6EBF0647F, Traes_5BL_0E30008D3, Traes_3DS_0D1F36AD0, Traes_6AL_3A9CFCA56, Traes_2BL_1CB58DAF4, Traes_2BL_35ABEA54B,
Traes_5DL_25FA5CCA4, EPlTAEG00000004653, TRAES3BF049300030CFD_g, Traes_3DS_D1B940BAE, Traes_2BL_9212477E8, Traes_3DS_B087BA218, Traes_4AS_C35976BC0, EPlTAEG00000007539, EPlTAEG00000003210, Traes_2BL_467B3FC0C, Traes_1BL_EE469A92D, EPlTAEG00000008288, Traes_2AS_A38F99E20, Traes_4DS_4CE24DF40, Traes_1BL_8EDD57822, Traes_3AL_361B88403, Traes_3DL_71FAE056C, Traes_5DL_7BED2AD04, Traes_2AS_E06E5FB21, Traes_7BS_E84316DC2, TRAES3BF012000030CFD_g, Traes_1BS_D5F7B2585, Traes_6BL_75B0276B5, Traes_5DL_8C3E32714, Traes_6DS_016F70618,
Traes_7DL_4EC2E9B73, TRAES3BF053100310CFD_g, Traes_3DL_D00564E55, Traes_1BL_61C78B94D, Traes_7BS_009027030, Traes_7AS_6200CA75A, Traes_3DS_0386B4C3F, Traes_5DL_BA2B080CD1, EPlTAEG00000004658, Traes_3AL_C8CC634C4, Traes_6BS_6D5E36472, Traes_1BS_DC3B517EE, Traes_5BS_02AC41CB1, Traes_1AS_98B57D826, Traes_2AL_D29AB4C01, Traes_2BS_EB242FCB6, Traes_7DL_7857A455A, EPlTAEG00000004975, Traes_2BL_0D1F36AD0, Traes_5AL_85774C898, Traes_7BS_819AA1BA6, Traes_5DS_0D1F36AD0, Traes_1AL_4BD8C19A5, Traes_4DL_6EACF82AE, Traes_1AS_1AFD2BE50,
Traes_4BS_180FFCDDF, Traes_3DL_962CD36B1, Traes_1BL_F96233782, Traes_1DL_C8548FFF6, Traes_6AS_DFEA88D88, Traes_1AL_EF612EAAC, Traes_7DL_F2DDC826F, Traes_4DS_B8A5D78BD, Traes_4DL_3995383DE, Traes_4AS_DC7D18A75, Traes_6DS_E0A326AEE, Traes_5DL_1178D0857, Traes_2BL_766B1EE98, Traes_1DS_6B40EBA4C, Traes_6DL_D3A3D1384, Traes_1AL_5CFAE0314, Traes_1DS_2871DBD201, Traes_7AL_4DAAB4C8D, Traes_3AS_1469853A7, Traes_4AL_B60EC344E, Traes_5DL_5FF44085D, Traes_6BL_388FEBFD8, Traes_2DS_A60A346D9, Traes_4AS_757DD8D72, Traes_2AL_B0A911DD6,
EPlTAEG00000006218, EPlTAEG00000005654, TRAES3BF104900040CFD_g, Traes_5DL_D04202A0A, Traes_6DS_04FCFB069, Traes_6BS_02267D6FC, Traes_5BS_DF2486215, Traes_1AL_28696683F, Traes_4BL_D36FE86DE, TRAES3BF077600040CFD_g, Traes_3DL_C89A9BB09, EPlTAEG00000006318, Traes_6BS_BE99D0C9A, TRAES3BF057000010CFD_g, Traes_2DL_44552FCF2, Traes_1BL_597B7C42F, Traes_7BL_357D2CB7B, Traes_1BL_13FEBF72A, Traes_6AL_0E7FCC158, Traes_6BL_F9C5225EC, Traes_4AL_50F8115BB, Traes_2DL_6B5326677, Traes_2AS_FD9DC88CA, Traes_4AS_9FBB8D86B, Traes_6BS_F44D1A710,
Traes_5AL_870287880, Traes_6DL_64EDA85A0, Traes_7BS_7002D209B, EPlTAEG00000003530, Traes_3AL_1B92246EE, Traes_4AL_3C1D2E181, EPlTAEG00000000320, Traes_5DS_CC88A09DA, Traes_7AS_23D2CB8A0, Traes_7AS_FF757AF79, Traes_6DS_4F59B121E, Traes_6AL_60E7A9254, Traes_3DL_B9B059069, Traes_5BL_C744B727D, Traes_3DL_4E3B33975, Traes_2AS_FD9DC88CA1, Traes_5BS_795D8A154, Traes_2AL_FE3CA0848, Traes_7AS_FAC84FE90, Traes_6AS_3A487E68F, Traes_1DL_9F02FFABA, Traes_6DL_65C77E3BA, Traes_2DL_0A586B8EB, Traes_6DL_3B9E63F04, Traes_6DL_E84B04F49,
Traes_1AL_5EBB54C01, Traes_5DL_2333E47FD, Traes_5BS_E903B34DB, Traes_4AL_B21763AAA, EPlTAEG00000004206, Traes_5BL_03A893CBD, Traes_4BS_F0EEDB1D9, Traes_3AL_7F0DD95F8, TRAES3BF104200090CFD_g, Traes_2BL_76D62F333, Traes_6DS_0C4AFE088, Traes_2DL_69BD23C6B, Traes_7BL_AC4C08362, TRAES3BF005400020CFD_g, Traes_5BS_F8604D316, Traes_3B_C4D3C6FBC, Traes_7BL_F01C92FC7, Traes_1DS_D8A151F6E, Traes_2AS_6B565513F, TRAES3BF051600030CFD_g, Traes_1BL_1CF3036E4, Traes_5DL_7FB62833B, Traes_3DL_A740358F6, Traes_2AS_5983E7FE2, TRAES3BF032400010CFD_g,
Traes_1BL_C664E8E1E, Traes_7BL_50B7AAED2, TRAES3BF047400060CFD_g, Traes_1AS_8192A9CED, Traes_1BS_0AC088DDF, Traes_3DL_9BEB04F72, EPlTAEG00000007549, TRAES3BF056700010CFD_g, Traes_5BL_F112FA40E, Traes_6AS_EC846ADBF, EPlTAEG00000009395, EPlTAEG00000009715, Traes_1BL_42912A47A, Traes_1AS_521412D61, Traes_7BL_D6F1FB6931, EPlTAEG00000009540, Traes_2AS_7CA3C0E73, Traes_7DL_0D1F36AD0, Traes_4BS_5D9291539, Traes_4BL_1BBF712A1, Traes_5DL_7953B077C, EPlTAEG00000004840, Traes_1AL_C84EAD5EB, Traes_4AL_0A3A59023, Traes_6DL_96579F665,
Traes_6DL_6B5376399, Traes_6AL_F717679DE, Traes_4BL_6C637FA75, Traes_1BS_0046763AA, Traes_2DS_1276D7B92, Traes_4BS_416F52524, Traes_6BL_FF251902D, Traes_2AL_6DD8C60DB, Traes_2AL_14B1B159F, Traes_5AS_940154479, Traes_1BL_EA536B3DD, Traes_2AS_BFF54241F, Traes_7BS_96AC64708, Traes_5BS_0CFE2E495, Traes_6AL_D899E28BA, Traes_5AS_4DE17B7791, EPlTAEG00000001119, Traes_1AL_0D04C9A2A, TRAES3BF053000020CFD_g, Traes_4AS_623928DB3, Traes_6AS_03DE950D5, Traes_1BL_6207B6BF8, Traes_5BL_4BD0ED173, Traes_7AS_56E482DF2, Traes_2AS_4952DA1AD,
Traes_1AL_7F4B707C7, EPlTAEG00000000111, Traes_4DL_A6C2EE5BC, Traes_5AL_D92EBA7A0, Traes_5DS_382F5FE0F, Traes_2AS_252579F61, Traes_6AS_2F7D2E4C3, EPlTAEG00000006714, Traes_6DL_D83F439E1, Traes_5DS_F52BF30AA, Traes_3AS_6ABB22CEC, Traes_2DL_62AB34961, Traes_5DL_6DC80163A, Traes_7BL_785D3F108, Traes_3AS_6FC841A37, Traes_6AS_488661D45, Traes_3DS_8B5475ACE, Traes_5BL_7B45B85A1, TRAES3BF100600080CFD_g, TRAES3BF003300050CFD_g, Traes_6BS_A7B95AB92, Traes_6DS_948258DD9, Traes_6DS_9DF272FBB, Traes_5DL_101EA7D86, Traes_4AL_CF25CB5F3,
Traes_5AL_7797D07F0, Traes_4BL_536016EDD, Traes_7DS_475A0EAAC, Traes_2BS_D820A664E, Traes_4AL_0654BFC06, Traes_2AS_A24F3BCB7, Traes_4BS_7E72F4AB2, Traes_1DL_547D8DAC2, Traes_2BL_CDDF39D9F, Traes_6AS_F205EE33F, Traes_3AL_317F1D8A8, Traes_2DL_2E54BB5EF, TRAES3BF234900020CFD_g, Traes_7AS_E776320F5, Traes_7BL_921223501, Traes_3DS_397559D2B, Traes_3B_0B69F6E8A, Traes_7AL_45488507B, Traes_5DL_ED19AA81E, Traes_3B_8602F4480, Traes_4AL_4D0EE1369, Traes_2DL_CB03F0D2A, Traes_7DL_A1D314F33, Traes_7DL_13F944E32, Traes_3AS_5971130B5,
Traes_6DL_1CF44A67F, Traes_6AL_405C35C05, Traes_7DL_C1A4DA03D, Traes_6AS_FC174C384, Traes_2AS_649FE91DA, Traes_7BS_A7358355C, Traes_2BL_74DF80171, Traes_1AL_285CB61AE, Traes_7AL_113126D46, Traes_5DL_A9A62BF38, TRAES3BF117700080CFD_g, EPlTAEG00000007625, EPlTAEG00000002255, Traes_5AS_317F1D8A8, Traes_7DS_82EB82727, Traes_2AS_C86DA24FF, Traes_5BL_BE7C09C79, Traes_7DL_5C834D986, Traes_5AL_54F60C317, EPlTAEG00000001742, Traes_2DL_CCD1F87A5, Traes_4BS_F381E8E09, Traes_4DS_A16C2DB5A, Traes_7AL_6D1591847, Traes_2AL_61DB73424,
Traes_5BL_65A9C2483, TRAES3BF186900030CFD_g, Traes_5BL_CD93C29F2, Traes_6AL_E606EAC5E, Traes_1BL_325C1AB97, Traes_1DL_198A02950, Traes_2DL_DA7FB0A9A, Traes_7DS_56E7C44DB, Traes_7DL_04379C790, Traes_4AL_A1BEA87AB, Traes_2BS_669D97C42, Traes_4AS_54DE4BD86, Traes_1BL_DA4EE7BDD, Traes_7AL_DDAB0477C, Traes_7DL_4CF94CD8F, Traes_4DS_E4D772840, Traes_6AS_00A6CF44E, Traes_2BS_D44A3B19F, Traes_3AL_516137588, Traes_4AS_9C1CB8D5A, Traes_7AL_9B8E0C1BE, Traes_1AS_5ECBE30EA, Traes_4DS_6B0D4FA88, Traes_2BS_EEE045515, Traes_6DS_4F59B121E1,
Traes_2DS_95A2D337C, Traes_5BL_5748004A6, Traes_5BL_2B820864F, Traes_2BS_51C9391F9, Traes_2DL_C73AAD171, Traes_5AS_8DF82307C1, Traes_7DS_88A1B6762, Traes_2DS_14081532D, Traes_2BL_39E151650, Traes_2AL_924E3FFA0, Traes_2DL_3F68F129C, Traes_2AL_67D011194, Traes_7DS_6C98D66C7, TRAES3BF036000200CFD_g, Traes_1AL_1B174E2F1, Traes_3DS_9B89BAD5A, EPlTAEG00000010021, Traes_5AS_50A2496B9, Traes_6DL_F5C01EC1A, Traes_2BL_02C88DA86, TRAES3BF026600020CFD_g, Traes_7AS_426822443, EPlTAEG00000001522, Traes_5BS_F4517F3F8, Traes_3AL_FC7246FF6,
Traes_6DS_988893F1C, Traes_2AS_0CDD57B69, Traes_7DS_58DD91508, Traes_5BS_80C145A13, Traes_6BL_2CD26F5E7, Traes_7DS_FD96D9CD1, Traes_5BL_0A3D332A8, Traes_1DL_46F79B64C, Traes_1AL_B069692AB, Traes_2BL_2476DB0F1, EPlTAEG00000007072, Traes_3DS_98553B5F4, TRAES3BF104800020CFD_TG, EPlTAEG00000008523, Traes_5DL_BA6A0FC20, Traes_2DS_64EC7E533, Traes_7DL_779071868, EPlTAEG00000008132, TRAES3BF001300030CFD_g, Traes_6DL_CE0F53F45, Traes_7AS_629EDD6EA, Traes_3B_2B0FAA3E3, EPlTAEG00000001148, Traes_7BL_1FDACC5A8, Traes_4AS_2B351DA61,
Traes_2BS_16A9F7711, Traes_1BL_546CBC71F, Traes_1BS_20BD939821, Traes_2AL_F001B4F26, Traes_5BS_0B653DCAE, Traes_5DS_F16F41A68, Traes_4DS_8B71AA2E2, Traes_7AS_86D1B6516, Traes_7DS_1932A682E, Traes_1BL_C9A1527CB, Traes_5BL_2247AB348, Traes_1DS_26788CFD4, Traes_5AL_E4FC5827C, Traes_4BL_C7D901639, Traes_4DL_22AAB8305, Traes_1AL_EADFCA81F, Traes_1BL_E1D67F877, Traes_1AS_565C47DE0, Traes_6DL_C620B10AA, Traes_6DL_BDDF27A65, Traes_3DS_5654A99BD, Traes_2AS_317F1D8A8, Traes_2AS_F13E5E013, Traes_7AL_13587A663, Traes_1BL_DCAA0F286,
Traes_5DL_C46613B9F, Traes_7AS_ECC8390DA, Traes_7DS_7154F99D2, Traes_4DS_907EA1D141, Traes_5DL_33A1FAAF1, Traes_3DS_2C40CF06E, Traes_4BS_0670DBC88, Traes_5BL_543FFDDA1, Traes_7AL_60C568106, Traes_5DL_5FAD4ED77, Traes_5BL_C05A786BB, TRAES3BF077200010CFD_g, Traes_6DS_315CCC3AB, Traes_1BL_480520BEF, Traes_1AS_A5AB5FDDC, Traes_5AL_31B0A489E, Traes_6BL_D9956BC36, Traes_5BL_1C2BC60AB, Traes_2AL_68310BE33, EPlTAEG00000006621, Traes_5DL_3ADB5FE6C, TRAES3BF015700030CFD_g, Traes_6BL_4B962DA1E, EPlTAEG00000003149, Traes_4DS_786E68ED4,
Traes_2AL_D8297CCC7, Traes_6DL_3EB3F8CC3, Traes_1BL_EABF29D66, Traes_1BL_8F1155D94, Traes_2AL_8DF1244C4, TRAES3BF110300120CFD_g, Traes_6AS_E8EDBF80B, Traes_6DS_6E6C08922, Traes_6BL_EB99D7696, Traes_6DL_275FA4D5F, Traes_5BL_6E109E397, Traes_6AL_37293D4A7, Traes_2DS_E108953FD, EPlTAEG00000007594, TRAES3BF110300130CFD_g, Traes_5DL_ACE40E8ED, Traes_4AS_8BA1E69CA, EPlTAEG00000009536, Traes_1AS_84A614874, Traes_7DS_F0C3BC9B5, Traes_5BL_90A5165D3, Traes_1DL_CDEA09786, TRAES3BF050600030CFD_g, TRAES3BF104400140CFD_g, Traes_4BL_F8586F807,
Traes_3DL_0E1863699, Traes_2BS_F41F3D58C, Traes_5DL_3E2F93587, Traes_2AS_DD56753DD, EPlTAEG00000004039, Traes_6BL_74101AC46, Traes_1BL_B0FD45910, Traes_3AS_C4D69125C, Traes_3AL_0D1F36AD0, Traes_6AS_22ADA9FB1, Traes_6AL_F1713C817, Traes_2BL_DCAB32D3D, TRAES3BF059600010CFD_g, Traes_6BS_C73BCAF43, Traes_7AL_FA983723C, TRAES3BF006500040CFD_g, Traes_3AL_762B834F8, Traes_6DL_909B865C0, Traes_7BS_D8BBF38F6, Traes_1DS_0356D3EA3, TRAES3BF015700020CFD_g, Traes_5AL_64C39D875, Traes_1AS_27EC5A4BE, TRAES3BF136600030CFD_g, Traes_3AS_928B35848,
EPlTAEG00000004583, Traes_5AS_4DE17B779, Traes_2BL_2F57438F2, Traes_2DS_A380503DA, EPlTAEG00000004616, Traes_2AL_3FB37A3E7, TRAES3BF104500010CFD_g, Traes_7DS_8012AEEBA, Traes_7BL_9FED7F55E, Traes_6AL_44D4E284B, EPlTAEG00000004774, EPlTAEG00000006285, Traes_1AS_9C62E1833, Traes_2BL_D50CC6A1D, Traes_6BL_D3C5D9675, Traes_6BS_2024F2536, TRAES3BF068500160CFD_g, Traes_2BS_42FC8D527, Traes_4AL_9FBB8D86B, Traes_5AS_540B9E84B, Traes_3AL_5B3AC8874, Traes_3AS_060D7B4F6, TRAES3BF034800080CFD_g, Traes_2DS_58D7EFCC9, Traes_6DL_EFA5924E3,
Traes_6AS_0D1F36AD0, Traes_7BL_F636579CE, Traes_3AS_8529BBEC2, Traes_5BS_D58B83EFC, Traes_7DS_784E5AA2B, Traes_3AS_4D9AAEC72, Traes_5DL_D6C622F06, Traes_2DL_335763656, Traes_2BS_7BEE046C4, Traes_2BL_69B1D7790, Traes_2BS_C5B40CA6B, Traes_2AS_ACDE70803, Traes_6BL_2628A5E35, Traes_4BL_F8586F8071, Traes_2DL_624D744E9, Traes_7AL_BAC282382, Traes_3DS_D115D6CB2, TRAES3BF063600050CFD_g, Traes_1DL_B8C1B4D1B, EPlTAEG00000000031, Traes_2DL_2104AB99B1, Traes_7AS_6FB647538, Traes_6DL_4182E3FE4, Traes_2BL_0C41F5FAB, Traes_2BL_ADC8B1888,
Traes_2AS_50AC0D4F1, Traes_2BL_9163F8B1C, Traes_6AL_E970EFE60, Traes_4BS_B666BAFE5, Traes_1DS_4D05A6D4B, TRAES3BF049000010CFD_g, TRAES3BF070800010CFD_ncg, Traes_4BL_E3029DC13, Traes_2AL_D6D188AA7, Traes_6DS_B792C9D1E, Traes_6DS_E72E5DE3F, EPlTAEG00000008115, EPlTAEG00000001233, Traes_7DS_09D3739FA, Traes_4BL_662A9D4FE1, Traes_3DL_04FECA781, TRAES3BF068500130CFD_g, Traes_4AL_7D9BCA397, Traes_1AL_9A3C64935, Traes_2AL_584BFAE97, Traes_5BS_2662C1633, Traes_7BS_601206A5E, Traes_2AL_43CCA70E9, Traes_1AL_2AD7BC3B3, Traes_4BS_6F67C3888,
Traes_5AS_4C6545678, Traes_2AS_8C5E619C6, Traes_5DL_42668D86E, Traes_2BS_3CBB91D7A, Traes_4AL_861E8DBD8, Traes_1AL_4F2D556AA, TRAES3BF082400090CFD_g, TRAES3BF052000050CFD_g, Traes_5DL_5E50F5C36, Traes_5AL_CA3BDA28B, Traes_6AS_89C8A73EA, Traes_3DL_BBB7EFC02, Traes_4BS_4FB4784F0, Traes_6DL_AB48C2C57, Traes_4BS_F2256B2D3, Traes_5BL_5117B3E2A, Traes_2BL_86707B24C, Traes_3B_C20BB7F66, Traes_1BL_0B9BFEA691, EPlTAEG00000008974, Traes_6AL_F88D04A4D, Traes_7DL_94D5F8AFE, Traes_1BL_9BFD3E47A, Traes_1AL_14BFFD9EA, Traes_2BS_B711409FC,
Traes_1AL_5EE5C4D0C, Traes_4DS_DF9AF9650, Traes_2BL_343D6F661, Traes_6BL_914EEC255, Traes_5BL_D448CB984, Traes_7BS_E0B332A33, Traes_5AL_0E77E9A91, Traes_4AL_B71EDEEF5, Traes_3AS_CD8EF3E96, Traes_4AL_2D42DAE24, Traes_5AS_0D1F36AD0, Traes_2BS_F9AB13B26, Traes_1AS_F94C0ABED, Traes_1DS_31913486E, Traes_2DL_15C4A6FFF, Traes_5BS_5F964C9F1, Traes_4AL_2C0E25846, TRAES3BF042200010CFD_g, Traes_2AL_0A38A0EFC, Traes_4AS_2BF0FAB75, Traes_4AL_9C7A34EE9, TRAES3BF033000050CFD_g, Traes_7AS_AA4337637, Traes_6AL_505829E1C, Traes_6DS_207D94B97

Regulon: Traes_5DS_5DEA5C9E3 targets
